Phosphatidylethanolamine biosynthesis in Sphingomonas piscis

Class: Phospholipid metabolism. Proteins placed by automatic annotation (unreviewed entries).

Sub-pathway: phosphatidylethanolamine from CDP-diacylglycerol
Step 2 of 2: phosphatidylserine decarboxylase (EC 4.1.1.65). Genes: psd (G7077_00115, A0A6G7YLD8)
  a 1,2-diacyl-sn-glycero-3-phospho-L-serine + H(+) = a 1,2-diacyl-sn-glycero-3-phosphoethanolamine + CO2 [RHEA:20828]
